Prephenate biosynthesis in Collybiopsis confluens

Class: Metabolic intermediate biosynthesis. Proteins placed by automatic annotation (unreviewed entries).

Sub-pathway: prephenate from chorismate
Step 1 of 1: chorismate mutase (EC 5.4.99.5). Genes: D9757_005497 (A0A8H5HMA1)
  chorismate = prephenate [RHEA:13897]
